ABC transporters - Bacteroides difficilis
KEGG pathway bds02010
Organism: Bacteroides difficilis (Prokaryotes > Bacteria > Bacteroidota > Bacteroides)
The steps and any description are KEGG's general ones. This genome's genes are matched to them by orthology.
Only part of this genome's gene assignments is listed here.
Class: Environmental Information Processing > Membrane transport

## Interactions and regulation (reference wiring, genes placed by orthology)
Orthophosphate is linked to pstC (relation type not given).
Spermidine/Putrescine is linked to the complex of potA + ACNOGP_12710 [potB] (relation type not given).
Lipopolysaccharide is linked to lptB (relation type not given).
Ciprofloxacin/Norfloxacin/Moxifloxacin is linked to ACNOGP_00885 [fluoroquinolone transport system ATP-binding protein] (relation type not given).

## Genes
pstC (ACNOGP_12545): phosphate transport system permease protein [K02037]
lptB (ACNOGP_07215): lipopolysaccharide export system ATP-binding protein [K06861; EC 7.5.2.5]
ACNOGP_12710: ABC transporter permease [K11071]
potA (ACNOGP_12705): spermidine/putrescine transport system ATP-binding protein [K11072; EC 7.6.2.11]
ACNOGP_00885: ABC transporter ATP-binding protein [K16907; EC 7.6.2.-]
